Organism: Mus musculus (translated from human by orthology)
Evidence: text mining, prediction, high-throughput screens or automatic expansion of pathway diagrams; not curated as such by hand

Text-mined or predicted regulation:
Transcription factors without a cited paper, each regulates transcription of [this gene product]: Adnp, Arid3a, Atf1, Atf3, Atf4, Bcl6, Bhlhe22, Bhlhe40, Creb1, E2f5, E2f7, Ebf1, Elf1, Elf3, Epas1, Erg, Etv1, Etv4, Fli1, Foxk1, Foxp2, Gabpa, Grhl2, Hinfp, Hnf4g, Hsf1, Ikzf1, Irf1, Irf2, Irf9, Jun, Jund, Klf1, Klf13, Klf4, Klf6, Klf9, Lyl1, Maf, Maff, Mafk, Max, Maz, Mef2a, Mef2c, Mxi1, Myb, Myc, Mycn, Mynn, Neurod1, Nfe2, Nfe2l2, Nr2f1, Nr2f2, Nr3c1, Nr4a1, Nr5a2, Nrf1, Pax5, Pbx2, Prox1, Rbpj, Rela, Rfx5, Rxra, Six5, Smad1, Smad3, Smad4, Snai2, Sp1, Srebf1, Srebf2, Srf, Stat5b, Tbx21, Tcf12, Tcf3, Tcf7l2, Tead4, Tfap4, Tfdp1, Tp53, Tp63, Tp73, Twist1, Usf2, Yy1, Zbtb7a, Zc3h8, Zeb1, Zfp273, Zfp384, Zfp457, Zfp58, Zfp595, Zfp644, Zfp708, Zfp738, Zfp85, Zhx1, Zkscan1, Znf143, Znf207, Znf728 [ReMap, DoRothEA confidence D]; Cebpa, Esr1, Fos, Foxa1, Gata2, Gata3, Tfap2c [PAZAR, DoRothEA confidence D]; Creb3, Esrra, Nfic, Nr1h2, Tbp [ARACNe-GTEx, ReMap, DoRothEA confidence C]; Ctcf, Egr1, Ets1, Hnf4a, Runx1, Spi1, Stat1, Tal1, Vdr [PAZAR, ReMap, DoRothEA confidence B]; E2f4 [ARACNe-GTEx, PAZAR, DoRothEA confidence D]; Mitf [HOCOMOCO, PAZAR, ReMap, DoRothEA confidence B]; Usf1 [JASPAR, ReMap, DoRothEA confidence C]; Znf263 [ARACNe-GTEx, PAZAR, ReMap, DoRothEA confidence B]

Target: Dnajb12
Identifier: Q8C4C9